Acetyl-CoA biosynthesis in Arthrobotrys flagrans

Class: Metabolic intermediate biosynthesis. Proteins placed by automatic annotation (unreviewed entries).

Sub-pathway: acetyl-CoA from acetate
Step 1 of 2: acetate kinase (EC 2.7.2.1). Genes: DFL_007645 (A0A436ZWC8)
  acetate + ATP = acetyl phosphate + ADP [RHEA:11352]
